# Phytohormone action > abscisic acid

Organism: Spirodela polyrhiza
Source: MapMan bin assignment (MapMan store resource 545)

Phytohormone action > abscisic acid > biosynthesis (15):
- spipo22g0006000
- spipo1g0017600
- spipo0g0041400
- spipo11g0059000
- spipo13g0042400
- spipo4g0008800
- spipo22g0006400
- spipo22g0006100
- spipo5g0039400
- spipo0g0036400
- spipo0g0138200
- spipo8g0028900
- spipo0g0036300
- spipo8g0028800
- spipo22g0006300

Phytohormone action > abscisic acid > perception and signalling (18):
- spipo19g0023100
- spipo14g0009900
- spipo6g0072900
- spipo19g0038600
- spipo18g0011300
- spipo22g0000400
- spipo23g0041000
- spipo21g0009900
- spipo3g0058500
- spipo5g0060900
- spipo23g0014900
- spipo0g0043700
- spipo8g0045900
- spipo2g0032000
- spipo0g0014800
- spipo18g0033200
- spipo22g0028700
- spipo21g0022300

Phytohormone action > abscisic acid > conjugation and degradation (1):
- spipo15g0020300

Phytohormone action > abscisic acid > transport (2):
spipo14g0009000, spipo21g0020300

Identifier: 11.1
Parent bin: Phytohormone action
Child terms with annotated genes: Phytohormone action > abscisic acid > biosynthesis (15); Phytohormone action > abscisic acid > perception and signalling (18); Phytohormone action > abscisic acid > conjugation and degradation (1); Phytohormone action > abscisic acid > transport (2)
